MapMan bin: Phytohormone action > jasmonic acid > perception and signal transduction > receptor complex > component JAZ
Species: Oryza sativa Japonica Group
Database: MapMan bin assignment (MapMan store resource 541)
Identifier: 11.7.2.1.2
Parent bin: Phytohormone action > jasmonic acid > perception and signal transduction > receptor complex

Genes assigned to this bin (2):
- LOC4333065 (protein TIFY 10a-like)
- LOC4343899 (protein TIFY 10b-like)
